Organism: Sulfolobus acidocaldarius DSM 639. Proteins placed by automatic annotation (unreviewed entries).

Sub-pathway: L-homoserine from L-aspartate
Step 1 of 3: aspartate kinase (EC 2.7.2.4). Genes: Saci_1412 (Q4J8Y8)
  L-aspartate + ATP = 4-phospho-L-aspartate + ADP [RHEA:23776]

Not placed at a step:
Other members. Genes: hdh (Saci_1636, Q4J8E3)

Pathway: L-methionine biosynthesis via de novo pathway (amino-acid biosynthesis) in Sulfolobus acidocaldarius DSM 639.
